L-arginine biosynthesis in Geobacillus stearothermophilus

Class: Amino-acid biosynthesis. Proteins placed by automatic annotation (unreviewed entries).

Other members. Genes: ahrC (GSC07, Q75TG2)
